Pyruvate oxidation in Mucisphaera calidilacus Pan265

Genome GCF_007748075.1 (Planctomycetota); 6 of 10 orthologous groups present.

- AcoB, Pyruvate/2-oxoglutarate/acetoin dehydrogenase complex, dehydrogenase (E1) component, beta subunit (COG0022; EC 1.2.4.1): Pan265_RS13865 (WP_145447040.1, 347 aa)
  N(6)-[(R)-lipoyl]-L-lysyl-[protein] + pyruvate + H(+) = N(6)-[(R)-S(8)-acetyldihydrolipoyl]-L-lysyl-[protein] + CO2
- AceF, Pyruvate/2-oxoglutarate dehydrogenase complex, dihydrolipoamide acyltransferase (E2) component (COG0508; EC 2.3.1.12): Pan265_RS00480 (WP_145444314.1, 444 aa), Pan265_RS13870 (WP_145447041.1, 440 aa)
  N(6)-[(R)-dihydrolipoyl]-L-lysyl-[protein] + acetyl-CoA = N(6)-[(R)-S(8)-acetyldihydrolipoyl]-L-lysyl-[protein] + CoA
- PorA, Pyruvate:ferredoxin oxidoreductase or related 2-oxoacid:ferredoxin oxidoreductase, alpha subunit (COG0674; EC 1.2.7.1): Pan265_RS04625 (WP_236254686.1, 1194 aa), Pan265_RS09725 (WP_145446270.1, 647 aa)
  2 oxidized [2Fe-2S]-[ferredoxin] + pyruvate + CoA = 2 reduced [2Fe-2S]-[ferredoxin] + acetyl-CoA + CO2 + H(+)
- PorB, Pyruvate:ferredoxin oxidoreductase or related 2-oxoacid:ferredoxin oxidoreductase, beta subunit (COG1013; EC 1.2.7.1): Pan265_RS04625 (WP_236254686.1, 1194 aa), Pan265_RS09720 (WP_145446269.1, 341 aa)
  2 oxidized [2Fe-2S]-[ferredoxin] + pyruvate + CoA = 2 reduced [2Fe-2S]-[ferredoxin] + acetyl-CoA + CO2 + H(+)
- PorG, Pyruvate:ferredoxin oxidoreductase or related 2-oxoacid:ferredoxin oxidoreductase, gamma subunit (COG1014; EC 1.2.7.1): Pan265_RS04625 (WP_236254686.1, 1194 aa), Pan265_RS09725 (WP_145446270.1, 647 aa)
  2 oxidized [2Fe-2S]-[ferredoxin] + pyruvate + CoA = 2 reduced [2Fe-2S]-[ferredoxin] + acetyl-CoA + CO2 + H(+)
- AcoA, TPP-dependent pyruvate or acetoin dehydrogenase subunit alpha (COG1071; EC 1.2.4.1): Pan265_RS13855 (WP_236254470.1, 377 aa)
  N(6)-[(R)-lipoyl]-L-lysyl-[protein] + pyruvate + H(+) = N(6)-[(R)-S(8)-acetyldihydrolipoyl]-L-lysyl-[protein] + CO2
Not found in this genome: PorD (COG1144), PflD (COG1882), AceE (COG2609), PDC1 (COG3961)
